Organism: Escherichia coli IAI39
Category: Metabolite Pathway / Metabolic
Propagated by homology from SMP0001001

## Reactions among these elements
1. 3-deoxy-D-arabino-heptulosonate-7-phosphate => Phosphate + 3-Dehydroquinate; catalysed by 3-dehydroquinate synthase
2. 3-Dehydroquinate => Water + 3-dehydroshikimate; catalysed by  3-dehydroquinate dehydratase

## Proteins
Shikimate transporter; Phospho-2-dehydro-3-deoxyheptonate aldolase, Tyr-sensitive; Phospho-2-dehydro-3-deoxyheptonate aldolase, Trp-sensitive; Phospho-2-dehydro-3-deoxyheptonate aldolase, Phe-sensitive; 3-dehydroquinate synthase; 3-dehydroquinate dehydratase; Quinate/shikimate dehydrogenase; Shikimate dehydrogenase

## Genes in the diagram
shiA, aroF, aroH, aroG, aroB, aroD, ydiB, aroE

## Compounds and other labels in the diagram
3-Dehydroquinate; 3-dehydroshikimate; 3-deoxy-D-arabino-heptulosonate-7-phosphate; D-Erythrose 4-phosphate; Hydrogen Ion; NADP; NADPH; Phosphate; Phosphoenolpyruvic acid; Shikimic acid; Water

## Summary
The biosynthesis of shikimate starts with D-Erythrose-4-phosphate getting transformed into 3-deoxy-D-arabino-heptulosonate-7-phosphate through a phospho-2-dehydro-3-deoxyheptonate aldolase. This is followed by a 3-dehydroquinate synthase converting the 3-deoxy-D-arabino-heptulosonate-7-phosphate into a 3-dehydroquinate which in turn is conveted to 3-dehydroshikimate through a 3-dehydroquinate dehydratase. A this point 3-dehydroshikimate can be turned into Shikimic acid through 2 different reactions involving an NADPH driven Quinate/shikimate dehydrogenase or a NADPH driven shikimate dehydrogenase 2. Shikimate can also be transported through a shikimate:H+ symporter.

## References
PMID 2857723, PMID 6146618, PMID 6396419, PMID 1677907, PMID 2903857, PMID 9097039, PMID 6125934, PMID 8905232, PMID 9278503, PMID 3009224, PMID 7603433, PMID 3541912, PMID 1826831, PMID 16738553, PMID 3277621, PMID 9524262, PMID 9097040

Pathway: Secondary Metabolites: Shikimate Pathway (SMP0464913)